Organism: Nonomuraea dietziae. Proteins placed by automatic annotation (unreviewed entries).

Sub-pathway: NH(3) and pyruvate from L-alanine
Step 1 of 1: alanine dehydrogenase (EC 1.4.1.1). Genes: FHR33_007773 (A0A7W5YBC9), FHR33_004029 (A0A7W5YRV7)
  L-alanine + NAD(+) + H2O = pyruvate + NH4(+) + NADH + H(+) [RHEA:18405]

Pathway: L-alanine degradation via dehydrogenase pathway (amino-acid degradation) in Nonomuraea dietziae.
